Organism: Oryza alta
Source: MapMan bin assignment (PLAZA 5.0)

Kinase (4):
GWHGAZTO092781, GWHGAZTO016025, GWHGAZTO045278, GWHGAZTO067823

MapMan bin: Secondary metabolism > terpenoids > methylerythritol phosphate (MEP) pathway > 1-deoxy-d-xylulose 5-phosphate import
Identifier: 9.1.2.1
Parent bin: Secondary metabolism > terpenoids > methylerythritol phosphate (MEP) pathway
Child terms with annotated genes: Secondary metabolism > terpenoids > methylerythritol phosphate (MEP) pathway > 1-deoxy-d-xylulose 5-phosphate import > D-xylulose kinase (4)
